Coenzyme F420 biosynthesis in Nocardia pseudobrasiliensis

Class: Cofactor biosynthesis. Proteins placed by automatic annotation (unreviewed entries).

Member: 2-phospho-L-lactate transferase (EC 2.7.8.28). Genes: fbiA (DFR76_101241, A0A370IDB5)
  enolpyruvoyl-2-diphospho-5'-guanosine + 7,8-didemethyl-8-hydroxy-5-deazariboflavin = dehydro coenzyme F420-0 + GMP + H(+) [RHEA:27510]
Member: phosphoenolpyruvate guanylyltransferase (EC 2.7.7.105). Genes: fbiD (DFR76_101933, A0A370IFC0)
  phosphoenolpyruvate + GTP + H(+) = enolpyruvoyl-2-diphospho-5'-guanosine + diphosphate [RHEA:30519]
Member: coenzyme F420-0:L-glutamate ligase (EC 6.3.2.31); coenzyme F420-1:gamma-L-glutamate ligase (EC 6.3.2.34); dehydro coenzyme F420 reductase (EC 1.3.8.17). Genes: fbiB (DFR76_101242, A0A370ID93)
  oxidized coenzyme F420-0 + GTP + L-glutamate = oxidized coenzyme F420-1 + GDP + phosphate + H(+) [RHEA:30555]
  oxidized coenzyme F420-1 + GTP + L-glutamate = oxidized coenzyme F420-2 + GDP + phosphate + H(+) [RHEA:30523]
  oxidized coenzyme F420-0 + FMN + H(+) = dehydro coenzyme F420-0 + FMNH2 [RHEA:60360]
